Dimethylallyl diphosphate biosynthesis in Flavisolibacter ginsengisoli DSM 18119

Class: Isoprenoid biosynthesis. Proteins placed by automatic annotation (unreviewed entries).

Other members. Genes: SAMN02745131_00868 (A0A1M4VIM1)
